Organism: Xenopus tropicalis

Ligands in cell-cell communication lists:
- ccl5: listed by ConnectomeDB2025; inferred from the human pair; PMID 17001303

Receptor: gpr75